# Nucleotide excision repair - Burkholderia ubonensis
KEGG pathway bub03420
Organism: Burkholderia ubonensis (Prokaryotes > Bacteria > Betaproteobacteria > Burkholderia)
Genes are placed on KEGG's reference pathway by orthology. The organism may not use every step.
Class: Genetic Information Processing > Replication and repair

[Genes]
* mfd (BW23_3041): transcription-repair coupling factor [K03723; EC 5.6.2.4]
* uvrA (BW23_2106): excinuclease ABC subunit [K03701]
* uvrA (BW23_5931): excinuclease ABC subunit [K03701]
* uvrB (BW23_2657): excinuclease ABC subunit [K03702]
* uvrC (BW23_588): excinuclease ABC subunit [K03703]
